Sulfur metabolism - Actinidia eriantha (wild kiwifruit)
KEGG pathway aew00920
Organism: Actinidia eriantha (wild kiwifruit) (Eukaryotes > Plants > Eudicots > Actinidiaceae)
Genes are placed on KEGG's reference pathway by orthology. The organism may not use every step.
Class: Metabolism > Energy metabolism

[Assimilatory sulfate reduction, plants, sulfate => H2S (module M00987, complete in this genome)]
1) Sulfate <=> Adenylyl sulfate. ATP + Sulfate <=> Diphosphate + Adenylyl sulfate (R00529, EC 2.7.7.4). Catalysed by 3'-phosphoadenosine 5'-phosphosulfate synthase: 130758434, 130764697, 130775404, 130776063.
2) Adenylyl sulfate => Sulfite. AMP + Sulfite + Glutathione disulfide <=> Adenylyl sulfate + 2 Glutathione (R05717, EC 1.8.4.9). Catalysed by adenylyl-sulfate reductase (glutathione): 130783955, 130794434.
3) Sulfite <=> Hydrogen sulfide. Hydrogen sulfide + 6 Oxidized ferredoxin + 3 H2O <=> Sulfite + 6 Reduced ferredoxin + 6 H+ (R00859, EC 1.8.7.1). Catalysed by sulfite reductase (ferredoxin): 130767576, 130770845.

[Cysteine biosynthesis, serine => cysteine (module M00021, complete in this genome)]
1) L-Serine => O-Acetyl-L-serine. L-Serine + Acetyl-CoA <=> O-Acetyl-L-serine + CoA (R00586, EC 2.3.1.30). Catalysed by serine O-acetyltransferase: 130751964, 130772485, 130772505, 130778107, 130782294, 130794411, SERAT1;1 (130795979).
2) O-Acetyl-L-serine + Hydrogen sulfide => L-Cysteine. O-Acetyl-L-serine + Hydrogen sulfide <=> L-Cysteine + Acetate (R00897, EC 2.5.1.47). Catalysed by cysteine synthase: 130751822, 130776971, 130781699, 130785696, 130786281, 130786282; L-3-cyanoalanine synthase/ cysteine synthase: CYSC1 (130753532).

[Further reactions]
Adenylyl sulfate => 3'-Phosphoadenylyl sulfate. ATP + Adenylyl sulfate <=> ADP + 3'-Phosphoadenylyl sulfate (R00509, EC 2.7.1.25). Catalysed by adenylylsulfate kinase: 130772029, 130778447, 130784717, 130791604; 3'-phosphoadenosine 5'-phosphosulfate synthase: 130758434, 130764697, 130775404, 130776063.
Sulfate <=> Adenylyl sulfate. ADP + Sulfate <=> Orthophosphate + Adenylyl sulfate (R00530, EC 2.7.7.5). Catalysed by sulfate adenylyltransferase (ADP) / adenylylsulfatase: HINT4 (130753842).
Adenylyl sulfate => Sulfate. Adenylyl sulfate + H2O <=> AMP + Sulfate (R00531, EC 3.6.2.1). Catalysed by sulfate adenylyltransferase (ADP) / adenylylsulfatase: HINT4.
3'-Phosphoadenylyl sulfate => Adenylyl sulfate. 3'-Phosphoadenylyl sulfate + H2O <=> Adenylyl sulfate + Orthophosphate (R00508, EC 3.1.3.7). Catalysed by 3'(2'), 5'-bisphosphate nucleotidase: HL (130761890), 130784025, 130795124, 130795838; 3'(2'), 5'-bisphosphate nucleotidase / inositol polyphosphate 1-phosphatase: 130784739.
Sulfite => Sulfate. Sulfite + Oxygen + H2O <=> Sulfate + Hydrogen peroxide (R00533, EC 1.8.3.1). Catalysed by sulfite oxidase: 130754933, 130774950.
O-Succinyl-L-homoserine + Hydrogen sulfide => Succinate + L-Homocysteine. O-Succinyl-L-homoserine + Hydrogen sulfide <=> L-Homocysteine + Succinate (R01288, EC 2.5.1.48). Catalysed by cystathionine gamma-synthase: MTO1 (130753353), 130775551.
S-Sulfanylglutathione => Sulfite. S-Sulfanylglutathione + Oxygen + H2O <=> Glutathione + Sulfite (R08678, EC 1.13.11.18). Catalysed by sulfur dioxygenase: GLY3 (130762789).
Methanethiol => Hydrogen sulfide. Methanethiol + Oxygen + H2O <=> Hydrogen sulfide + Formaldehyde + Hydrogen peroxide (R01851, EC 1.8.3.4). Catalysed by methanethiol oxidase: 130768313, 130783818.
Thiosulfate => Sulfite. Thiosulfate + Cyanide ion <=> Sulfite + Thiocyanate (R01931, EC 2.8.1.1). Catalysed by thiosulfate/3-mercaptopyruvate sulfurtransferase: 130751339, 130771549.

[Modules complete in this genome]
Cysteine biosynthesis, serine => cysteine (M00021)
Assimilatory sulfate reduction, plants, sulfate => H2S (M00987)
